# ABC transporters - Nostoc sphaeroides
KEGG pathway nsh02010
Organism: Nostoc sphaeroides (Prokaryotes > Bacteria > Cyanobacteriota > Nostoc)
Projected from a reference pathway through KEGG orthologs, so not all of it need apply to this organism.
Class: Environmental Information Processing > Membrane transport

Interactions and regulation (reference wiring, genes placed by orthology)
* Sulfate/Thiosulfate is linked to the complex of GXM_02666 [cysA] + GXM_03552 [cysW] + GXM_03553 [cysU] (relation type not given).
* Orthophosphate is linked to the complex of GXM_00291 [pstB] group (GXM_00291 [pstB], GXM_00292 [pstB], GXM_03462 [pstB], GXM_03704 [pstB]) + GXM_00290 [pstA]/GXM_03461 [pstA]/GXM_03705 [pstA] + GXM_00289 [pstC]/GXM_03460 [pstC]/GXM_03706 [pstC] + GXM_00288 [pstS] group (GXM_00288 [pstS], GXM_01739 [pstS], GXM_03459 [pstS], GXM_03707 [pstS], GXM_03116 [pstS], GXM_05958 [pstS], GXM_06153 [pstS], GXM_01183 [pstS], GXM_01185 [pstS]) (relation type not given).
* HCO3- is linked to the complex of GXM_06822 [cmpD] + GXM_06824 [cmpC] + GXM_06825 [cmpB] + GXM_06826 [cmpA] (relation type not given).
* Nitrate/Nitrite/Cyanate is linked to the complex of GXM_04148 [nrtC] + GXM_04151 [nrtB] + GXM_04150 [nrtA] (relation type not given).
* Orthophosphoric monoester is linked to the complex of GXM_07736 [phnC]/GXM_03843 [phnC] + GXM_07734 [phnE]/GXM_03844 [phnE] + GXM_07735 [phnD]/GXM_03842 [phnD] (relation type not given).
* Lipopolysaccharide is linked to the complex of GXM_02829 [wzt]/GXM_07839 [wzt] + GXM_02830 [wzm]/GXM_07841 [wzm] (relation type not given).
* Alkanesulfonate is linked to the complex of GXM_07480 [ssuB] + GXM_07478 [ssuC] + GXM_02346 [ssuA] group (GXM_02346 [ssuA], GXM_07540 [ssuA], GXM_08232 [ssuA], GXM_08239 [ssuA], GXM_07408 [ssuA], GXM_07410 [ssuA], GXM_07417 [ssuA], GXM_07431 [ssuA], GXM_07441 [ssuA], GXM_07446 [ssuA], GXM_07452 [ssuA], GXM_07409 [ssuA], GXM_07469 [ssuA]) (relation type not given).
* Spermidine/Putrescine is linked to the complex of GXM_03274 [potA] + GXM_00553 [potB] + GXM_00001 [potC] + GXM_00552 [potD] (relation type not given).
* Fe3+ is linked to the complex of GXM_07813 [afuC] + GXM_07811 [afuB] + GXM_07810 [afuA] (relation type not given).
* Molybdate is linked to the complex of GXM_04424 [modC] + GXM_06564 [modA] (relation type not given).
* L-Amino acid is linked to the complex of GXM_04650 [aapP] + GXM_04653 [aapM] + GXM_04655 [aapQ] + GXM_04656 [aapJ] (relation type not given).
* L-Arginine/L-Lysine/L-Histidine is linked to the complex of GXM_00103 [artQ] + GXM_00102 [artR] (relation type not given).
* Lipopolysaccharide is linked to the complex of GXM_05152 [lptB] + GXM_05153 [lptG] (relation type not given).
* Maltose/Maltodextrin is linked to GXM_02298 [msmX]/GXM_05425 [msmX]/GXM_01244 [msmX] (relation type not given).
* Betaine/Choline/L-Proline is linked to the complex of GXM_00021 [opuA] + GXM_00022 [opuBD] + GXM_00023 [opuC] (relation type not given).
* Galactose oligosaccharide/Cyclomaltodextrin/Maltodextrin is linked to GXM_02298 [msmX]/GXM_05425 [msmX]/GXM_01244 [msmX] (relation type not given).
* L-Valine/L-Leucine/L-Isoleucine is linked to the complex of GXM_02543 [livF] + GXM_02548 [livG] + GXM_02549 [livM] + GXM_02551 [livH] + GXM_02552 [livK] (relation type not given).
* Melibiose/Raffinose/Isomaltotriose is linked to GXM_02298 [msmX]/GXM_05425 [msmX]/GXM_01244 [msmX] (relation type not given).
* Mannitol/D-Sorbitol is linked to GXM_02298 [msmX]/GXM_05425 [msmX]/GXM_01244 [msmX] (relation type not given).
* D-Methionine is linked to the complex of GXM_07456 [metN] + GXM_07448 [metI] + GXM_07447 [metQ]/GXM_07457 [metQ] (relation type not given).
* Glycine/L-Alanine/L-Glutamine is linked to the complex of GXM_00989 [natE] + GXM_03120 [natA] + GXM_02975 [natD] + GXM_03121 [natC] + GXM_04858 [natB] (relation type not given).
* Urea is linked to the complex of GXM_00350 [urtE] + GXM_00360 [urtD] + GXM_00361 [urtC] + GXM_00362 [urtB] + GXM_00363 [urtA] (relation type not given).
* Sucrose/Maltose/alpha,alpha-Trehalose is linked to GXM_02298 [msmX]/GXM_05425 [msmX]/GXM_01244 [msmX] (relation type not given).
* alpha,alpha-Trehalose/Maltose is linked to the complex of GXM_02299 [thuG] + GXM_02300 [thuF] + GXM_02302 [thuE] (relation type not given).
* Cellobiose is linked to GXM_02298 [msmX]/GXM_05425 [msmX]/GXM_01244 [msmX] (relation type not given).
* Chitobiose is linked to the complex of GXM_04559 [chiG] + GXM_00577 [chiF] + GXM_01489 [chiE] (relation type not given).
* alpha-1,5-L-Arabinobiose/alpha-1,5-L-Arabinotriose/alpha-1,5-L-Arabinotetraose is linked to GXM_02298 [msmX]/GXM_05425 [msmX]/GXM_01244 [msmX] (relation type not given).
* Chitobiose is linked to GXM_02298 [msmX]/GXM_05425 [msmX]/GXM_01244 [msmX] (relation type not given).
* Phospholipid is linked to the complex of GXM_05324 [mlaF] + GXM_03270 [mlaE]/GXM_04969 [mlaE] + GXM_05323 [mlaD] (relation type not given).
* D-Glucose/D-Mannose is linked to GXM_02298 [msmX]/GXM_05425 [msmX]/GXM_01244 [msmX] (relation type not given).
* Adenosine/Inosine/Uridine is linked to GXM_00521 [bmpA] (relation type not given).
* Zinc cation is linked to the complex of GXM_03230 [znuC] + GXM_03229 [znuB] + GXM_03231 [znuA] (relation type not given).
* AI-2/D-Ribose/D-Xylose is linked to the complex of GXM_03681 [rbsA] + GXM_03679 [rbsC] + GXM_03682 [rbsB] (relation type not given).
* Cobalt ion is linked to the complex of GXM_09960 [cbiQ]/GXM_01234 [cbiQ] + GXM_09962 [cbiM]/GXM_01235 [cbiM] + GXM_09959 [cbiO]/GXM_01233 [cbiO] + GXM_09961 [cbiN] (relation type not given).
* Nickel is linked to the complex of GXM_09960 [cbiQ]/GXM_01234 [cbiQ] + GXM_09962 [cbiM]/GXM_01235 [cbiM] + GXM_09959 [cbiO]/GXM_01233 [cbiO] + GXM_09944 [cbiK] (relation type not given).
* Biotin is linked to GXM_03458 [bioY] (relation type not given).
* Biotin is linked to the complex of GXM_03994 [ecfT] + GXM_02797 [ecfA1] + GXM_03458 [bioY] + GXM_05436 [ecfA2] (relation type not given).

Genes
* GXM_03708: cysP, sulfate transport system substrate-binding protein [K23163]
* GXM_03556: cysP, sulfate transport system substrate-binding protein [K23163]
* GXM_03553: cysU, sulfate transport system permease protein [K02046]
* GXM_03552: cysW, sulfate transport system permease protein [K02047]
* GXM_02666: cysA, sulfate transport system ATP-binding protein [K02045; EC 7.3.2.3]
* GXM_04150: nrtA, nitrate/nitrite transport system substrate-binding protein [K15576]
* GXM_04151: nrtB, nitrate/nitrite transport system permease protein [K15577]
* GXM_04148: nrtC, nitrate/nitrite transport system ATP-binding protein [K15578; EC 7.3.2.4]
* GXM_06826: cmpA, bicarbonate transport system substrate-binding protein [K11950]
* GXM_06825: cmpB, bicarbonate transport system permease protein [K11951]
* GXM_06824: cmpC, bicarbonate transport system ATP-binding protein [K11952; EC 7.3.2.-]
* GXM_06822: cmpD, bicarbonate transport system ATP-binding protein [K11953; EC 7.3.2.-]
* GXM_02346: ssuA, sulfonate transport system substrate-binding protein [K15553]
* GXM_07540: ssuA, sulfonate transport system substrate-binding protein [K15553]
* GXM_08232: ssuA, sulfonate transport system substrate-binding protein [K15553]
* GXM_08239: ssuA, sulfonate transport system substrate-binding protein [K15553]
* GXM_07408: ssuA, sulfonate transport system substrate-binding protein [K15553]
* GXM_07410: ssuA, sulfonate transport system substrate-binding protein [K15553]
* GXM_07417: ssuA, sulfonate transport system substrate-binding protein [K15553]
* GXM_07431: ssuA, sulfonate transport system substrate-binding protein [K15553]
* GXM_07441: ssuA, sulfonate transport system substrate-binding protein [K15553]
* GXM_07446: ssuA, sulfonate transport system substrate-binding protein [K15553]
* GXM_07452: ssuA, sulfonate transport system substrate-binding protein [K15553]
* GXM_07409: ssuA, sulfonate transport system substrate-binding protein [K15553]
* GXM_07469: ssuA, sulfonate transport system substrate-binding protein [K15553]
* GXM_07478: ssuC, sulfonate transport system permease protein [K15554]
* GXM_07480: ssuB, sulfonate transport system ATP-binding protein [K15555; EC 7.6.2.14]
* GXM_06564: modA, molybdate transport system substrate-binding protein [K02020]
* GXM_04424: modC, molybdate transport system ATP-binding protein [K02017, K02018; EC 7.3.2.5]
* GXM_07810: afuA, iron(III) transport system substrate-binding protein [K02012]
* GXM_07811: afuB, iron(III) transport system permease protein [K02011]
* GXM_07813: afuC, iron(III) transport system ATP-binding protein [K02010; EC 7.2.2.7]
* GXM_00552: potD, spermidine/putrescine transport system substrate-binding protein [K11069]
* GXM_00001: potC, spermidine/putrescine transport system permease protein [K11070]
* GXM_00553: potB, spermidine/putrescine transport system permease protein [K11071]
* GXM_03274: potA, spermidine/putrescine transport system ATP-binding protein [K11072; EC 7.6.2.11]
* GXM_00023: opuC, osmoprotectant transport system substrate-binding protein [K05845]
* GXM_00022: opuBD, osmoprotectant transport system permease protein [K05846]
* GXM_00021: opuA, osmoprotectant transport system ATP-binding protein [K05847; EC 7.6.2.9]
* GXM_02298: msmX, multiple sugar transport system ATP-binding protein [K10112; EC 7.5.2.-]
* GXM_05425: msmX, multiple sugar transport system ATP-binding protein [K10112; EC 7.5.2.-]
* GXM_01244: msmX, multiple sugar transport system ATP-binding protein [K10112; EC 7.5.2.-]
* GXM_02302: ABC.MS.S, multiple sugar transport system substrate-binding protein [K10236]
* GXM_02300: ABC.MS.P, multiple sugar transport system permease protein [K10237]
* GXM_02299: ABC.MS.P1, multiple sugar transport system permease protein [K10238]
* GXM_01489: chiE, putative chitobiose transport system substrate-binding protein [K17244]
* GXM_00577: chiF, putative chitobiose transport system permease protein [K17245]
* GXM_04559: chiG, putative chitobiose transport system permease protein [K17246]
* GXM_05323: mlaD, phospholipid/cholesterol/gamma-HCH transport system substrate-binding protein [K02067]
* GXM_03270: mlaE, phospholipid/cholesterol/gamma-HCH transport system permease protein [K02066]
* GXM_04969: mlaE, phospholipid/cholesterol/gamma-HCH transport system permease protein [K02066]
* GXM_05324: mlaF, phospholipid/cholesterol/gamma-HCH transport system ATP-binding protein [K02065]
* GXM_00521: ABC.SS.S, simple sugar transport system substrate-binding protein [K07335]
* GXM_03682: rbsB, ribose transport system substrate-binding protein [K10439]
* GXM_03679: rbsC, ribose transport system permease protein [K10440]
* GXM_03681: rbsA, ribose transport system ATP-binding protein [K10441; EC 7.5.2.7]
* GXM_00288: pstS, phosphate transport system substrate-binding protein [K02040]
* GXM_01739: pstS, phosphate transport system substrate-binding protein [K02040]
* GXM_03459: pstS, phosphate transport system substrate-binding protein [K02040]
* GXM_03707: pstS, phosphate transport system substrate-binding protein [K02040]
* GXM_03116: pstS, phosphate transport system substrate-binding protein [K02040]
* GXM_05958: pstS, phosphate transport system substrate-binding protein [K02040]
* GXM_06153: pstS, phosphate transport system substrate-binding protein [K02040]
* GXM_01183: pstS, phosphate transport system substrate-binding protein [K02040]
* GXM_01185: pstS, phosphate transport system substrate-binding protein [K02040]
* GXM_00289: pstC, phosphate transport system permease protein [K02037]
* GXM_03460: pstC, phosphate transport system permease protein [K02037]
* GXM_03706: pstC, phosphate transport system permease protein [K02037]
* GXM_00290: pstA, phosphate transport system permease protein [K02038]
* GXM_03461: pstA, phosphate transport system permease protein [K02038]
* GXM_03705: pstA, phosphate transport system permease protein [K02038]
* GXM_00291: pstB, phosphate transport system ATP-binding protein [K02036; EC 7.3.2.1]
* GXM_00292: pstB, phosphate transport system ATP-binding protein [K02036; EC 7.3.2.1]
* GXM_03462: pstB, phosphate transport system ATP-binding protein [K02036; EC 7.3.2.1]
* GXM_03704: pstB, phosphate transport system ATP-binding protein [K02036; EC 7.3.2.1]
* GXM_07735: phnD, phosphonate transport system substrate-binding protein [K02044]
* GXM_03842: phnD, phosphonate transport system substrate-binding protein [K02044]
* GXM_07734: phnE, phosphonate transport system permease protein [K02042]
* GXM_03844: phnE, phosphonate transport system permease protein [K02042]
* GXM_07736: phnC, phosphonate transport system ATP-binding protein [K02041; EC 7.3.2.2]
* GXM_03843: phnC, phosphonate transport system ATP-binding protein [K02041; EC 7.3.2.2]
* GXM_04656: aapJ, general L-amino acid transport system substrate-binding protein [K09969]
* GXM_04655: aapQ, general L-amino acid transport system permease protein [K09970]
* GXM_04653: aapM, general L-amino acid transport system permease protein [K09971]
* GXM_04650: aapP, general L-amino acid transport system ATP-binding protein [K09972; EC 7.4.2.1]
* GXM_00103: artP, arginine/lysine/histidine transporter system substrate-binding protein [K17077, K23059]
* GXM_00102: artR, arginine/lysine/histidine transport system ATP-binding protein [K23060; EC 7.4.2.1]
* GXM_02552: livK, branched-chain amino acid transport system substrate-binding protein [K01999]
* GXM_02551: livH, branched-chain amino acid transport system permease protein [K01997]
* GXM_02549: livM, branched-chain amino acid transport system permease protein [K01998]
* GXM_02548: livG, branched-chain amino acid transport system ATP-binding protein [K01995]
* GXM_02543: livF, branched-chain amino acid transport system ATP-binding protein [K01996]
* GXM_04858: natB, neutral amino acid transport system substrate-binding protein [K11954]
* GXM_03121: natC, neutral amino acid transport system permease protein [K11955]
* GXM_02975: natD, neutral amino acid transport system permease protein [K11956]
* GXM_03120: natA, neutral amino acid transport system ATP-binding protein [K11957]
* GXM_00989: natE, neutral amino acid transport system ATP-binding protein [K11958]
* GXM_07447: metQ, D-methionine transport system substrate-binding protein [K02073]
* GXM_07457: metQ, D-methionine transport system substrate-binding protein [K02073]
* GXM_07448: metI, D-methionine transport system permease protein [K02072]
* GXM_07456: metN, D-methionine transport system ATP-binding protein [K02071]
* GXM_00363: urtA, urea transport system substrate-binding protein [K11959]
* GXM_00362: urtB, urea transport system permease protein [K11960]
* GXM_00361: urtC, urea transport system permease protein [K11961]
* GXM_00360: urtD, urea transport system ATP-binding protein [K11962]
* GXM_00350: urtE, urea transport system ATP-binding protein [K11963]
* GXM_03231: ABC.ZM.S, zinc/manganese transport system substrate-binding protein [K09815]
* GXM_03229: ABC.ZM.P, zinc/manganese transport system permease protein [K09816]
* GXM_03230: ABC.ZM.A, zinc/manganese transport system ATP-binding protein [K09817; EC 7.2.2.20]
* GXM_09961: cbiN, cobalt/nickel transport protein [K02009]
* GXM_09962: cbiM, cobalt/nickel transport system permease protein [K02007]
* GXM_01235: cbiM, cobalt/nickel transport system permease protein [K02007]
* GXM_09960: cbiQ, cobalt/nickel transport system permease protein [K02008]
* GXM_01234: cbiQ, cobalt/nickel transport system permease protein [K02008]
* GXM_09959: cbiO, cobalt/nickel transport system ATP-binding protein [K02006]
* GXM_01233: cbiO, cobalt/nickel transport system ATP-binding protein [K02006]
* GXM_09944: Nickel transport complex [K10094]
* GXM_03458: bioY, biotin transport system substrate-specific component [K03523]
* GXM_03994: ecfT, energy-coupling factor transport system permease protein [K16785]
* GXM_02797: ecfA1, energy-coupling factor transport system ATP-binding protein [K16786; EC 7.-.-.-]
* GXM_05436: ecfA2, energy-coupling factor transport system ATP-binding protein [K16787; EC 7.-.-.-]
* GXM_02830: ABC-2.LPSE.P, lipopolysaccharide transport system permease protein [K09690]
* GXM_07841: ABC-2.LPSE.P, lipopolysaccharide transport system permease protein [K09690]
* GXM_02829: ABC-2.LPSE.A, lipopolysaccharide transport system ATP-binding protein [K09691; EC 7.5.2.14]
* GXM_07839: ABC-2.LPSE.A, lipopolysaccharide transport system ATP-binding protein [K09691; EC 7.5.2.14]
* GXM_05153: lptG, lipopolysaccharide export system permease protein [K11720]
* GXM_05152: lptB, lipopolysaccharide export system ATP-binding protein [K06861; EC 7.5.2.5]
* GXM_05776: ftsX, cell division transport system permease protein [K09811]
* GXM_02516: ftsE, cell division transport system ATP-binding protein [K09812]
* GXM_02769: msbA, ATP-binding cassette, subfamily B, bacterial MsbA [K11085; EC 7.5.2.6]
* GXM_05306: msbA, ATP-binding cassette, subfamily B, bacterial MsbA [K11085; EC 7.5.2.6]
* GXM_06775: mdlA, ATP-binding cassette, subfamily B, multidrug efflux pump [K18889]
* GXM_06206: mdlB, ATP-binding cassette, subfamily B, multidrug efflux pump [K18890]
* GXM_07654: ABCB-BAC, ATP-binding cassette, subfamily B, bacterial [K11004]
* GXM_06894: ABCB-BAC, ATP-binding cassette, subfamily B, bacterial [K11004]
* GXM_02449: ABCB-BAC, ATP-binding cassette, subfamily B, bacterial [K11004]
* GXM_01971: ABCB-BAC, ATP-binding cassette, subfamily B, bacterial [K11004]
* GXM_02034: ABCB-BAC, ATP-binding cassette, subfamily B, bacterial [K18887]
* GXM_02033: ABCB-BAC, ATP-binding cassette, subfamily B, bacterial [K18888]
